1-deoxy-D-xylulose 5-phosphate biosynthesis in Paracoccus alkenifer

Class: Metabolic intermediate biosynthesis. Proteins placed by automatic annotation (unreviewed entries).

Sub-pathway: 1-deoxy-D-xylulose 5-phosphate from D-glyceraldehyde 3-phosphate and pyruvate
Step 1 of 1: 1-deoxy-D-xylulose-5-phosphate synthase (EC 2.2.1.7). Genes: dxs (SAMN04488075_2610, A0A1H6N4E5)
  D-glyceraldehyde 3-phosphate + pyruvate + H(+) = 1-deoxy-D-xylulose 5-phosphate + CO2 [RHEA:12605]
